Organism: Gossypium hirsutum
Source: MapMan bin assignment (PLAZA 5.0)

Genes assigned to this bin (7):
Gohir.D04G124900, Gohir.A13G098900, Gohir.D04G124800, Gohir.D09G148900, Gohir.A04G085300, Gohir.D13G094900, Gohir.A09G153200

MapMan bin: Vesicle trafficking > post-Golgi trafficking > vesicle tethering > RAB-GTPase membrane association > RAB-GDI displacement factor (GDF) activities > A-class Rab-GDF protein
Identifier: 22.3.4.4.3.1
Parent bin: Vesicle trafficking > post-Golgi trafficking > vesicle tethering > RAB-GTPase membrane association > RAB-GDI displacement factor (GDF) activities
